Aromatic Compound degradation in Alkalispirochaeta alkalica DSM 8900
Subsystem of EMBL GEMs Alkalispirochaeta alkalica DSM 8900, a genome-scale metabolic model of Alkalispirochaeta alkalica DSM 8900. It holds 10 reactions and 1 gene.
The model file names no subsystems; reactions are grouped by the subsystem or pathway that their identifiers have in BiGG, VMH, KEGG or MetaCyc, so a group may be only a fragment of its pathway.

reaction | equation | compartment | EC | gene rule | PMID
BCOALIG: Benzoate CoA ligase | ATP + CoA + 4 H+ + Benzoate → AMP + Diphosphate + Benzoyl-CoA | cytosol | 6.2.1.25 | - | -
BSCT: Benzoylsuccinyl-CoA thiolase | CoA + 4 H+ + O-Succinylbenzoyl-CoA ⇌ Succinyl-CoA + Benzoyl-CoA | cytosol | - | - | -
SUCBZT1: Succinyl:benzoate CoA transferase | 4 H+ + Succinyl-CoA + Benzoate ⇌ Succinate + Benzoyl-CoA | cytosol | - | WP_018526931.1 | -
BZSCT: Benzylsuccinate CoA-transferase | Succinyl-CoA + Benzylsuccinate ⇌ Succinate + Benzylsuccinyl-CoA | cytosol | 2.8.3.15 | - | -
SUCBZT2: Succinyl:4-hydroxybenzoate CoA transferase | 4-Hydroxybenzoate + Succinyl-CoA ⇌ Succinate + 4 hydroxybenoyl CoA | cytosol | - | WP_018526931.1 | -
BCOALIG2: 4-hydroxybenzoate--coenzyme A ligase | 4-Hydroxybenzoate + ATP + CoA → AMP + Diphosphate + 4 hydroxybenoyl CoA | cytosol | 6.2.1.27 | - | -
BZSCD: Benzylsuccinyl-CoA dehydrogenase | FADH2 + E-Phenylitaconyl-CoA → FAD + Benzylsuccinyl-CoA | cytosol | - | - | -
BZSS: Benzylsuccinate synthase | Fumarate + Toluene ⇌ Benzylsuccinate | cytosol | 4.1.99.11 | - | -
PICH: Phenylitaconyl-CoA hydratase | H2O + E-Phenylitaconyl-CoA ⇌ (Hydroxymethylphenyl)succinyl-CoA | cytosol | 4.2.1.- | - | -
HMPSCD: 2-[hydroxy(phenyl)methyl]-succinyl-CoA dehydrogenase | NAD+ + (Hydroxymethylphenyl)succinyl-CoA ⇌ H+ + NADH + O-Succinylbenzoyl-CoA | cytosol | - | - | -